Thyroid hormone biosynthesis in Dipodomys ordii

Class: Hormone biosynthesis. Proteins placed by automatic annotation (unreviewed entries).

Member: NAD(P)H oxidase (H2O2-forming) (EC 1.6.3.1). Genes: Duox2 (A0A1S3EM20), Duox1 (A0A1S3EN90)
  NADH + O2 + H(+) = H2O2 + NAD(+) [RHEA:11264]
  NADPH + O2 + H(+) = H2O2 + NADP(+) [RHEA:11260]
Member: iodide peroxidase (EC 1.11.1.8). Genes: Tpo (A0A1S3G8G3)
  [thyroglobulin]-L-tyrosine + iodide + H2O2 + H(+) = [thyroglobulin]-3-iodo-L-tyrosine + 2 H2O [RHEA:48956]
  2 iodide + H2O2 + 2 H(+) = diiodine + 2 H2O [RHEA:23336]
  [thyroglobulin]-3-iodo-L-tyrosine + [thyroglobulin]-3,5-diiodo-L-tyrosine + H2O2 = [thyroglobulin]-3,3',5-triiodo-L-thyronine + [thyroglobulin]-dehydroalanine + 2 H2O [RHEA:48968]
  [thyroglobulin]-3-iodo-L-tyrosine + iodide + H2O2 + H(+) = [thyroglobulin]-3,5-diiodo-L-tyrosine + 2 H2O [RHEA:48960]
  2 [thyroglobulin]-3,5-diiodo-L-tyrosine + H2O2 = [thyroglobulin]-L-thyroxine + [thyroglobulin]-dehydroalanine + 2 H2O [RHEA:48964]
